Organism: Olea europaea
Source: MapMan bin assignment (PLAZA 5.0)

IRE1-bZIP60 pathway (11):
Oeu000070.1, Oeu019846.1, Oeu035852.2, Oeu031266.1, Oeu021990.1, Oeu059267.1, Oeu042447.1, Oeu004299.1, Oeu052371.1, Oeu042496.1, Oeu022034.1

S1P/S2P-bZIP17/28 pathway (6):
Oeu008739.3, Oeu018244.1, Oeu022491.2, Oeu022988.1, Oeu042561.2, Oeu044242.3

MapMan bin: Multi-process regulation > UPR (Unfolded Protein Response) signalling
Identifier: 27.11
Parent bin: Multi-process regulation
Child terms with annotated genes: Multi-process regulation > UPR (Unfolded Protein Response) signalling > IRE1-bZIP60 pathway (11); Multi-process regulation > UPR (Unfolded Protein Response) signalling > S1P/S2P-bZIP17/28 pathway (6)
